Organism: Odontophorus gujanensis. Proteins placed by automatic annotation (unreviewed entries).

Sub-pathway: phosphatidylglycerol from CDP-diacylglycerol
Step 1 of 2: CDP-diacylglycerol--glycerol-3-phosphate 1-phosphatidyltransferase (EC 2.7.8.5). Genes: Pgs1 (ODOGUJ_R05784, A0A7K9YWP9)
  a CDP-1,2-diacyl-sn-glycerol + sn-glycerol 3-phosphate = a 1,2-diacyl-sn-glycero-3-phospho-(1'-sn-glycero-3'-phosphate) + CMP + H(+) [RHEA:12593]

Pathway: phosphatidylglycerol biosynthesis (phospholipid metabolism) in Odontophorus gujanensis.
